Oxidative phosphorylation in Candida viswanathii

Class: Energy metabolism. Proteins placed by automatic annotation (unreviewed entries).

Other members. Genes: COX9_1 (Cantr_04085, A0A367XMC6), COX8_1 (Cantr_04084, A0A367XND2), COX6_1 (Cantr_03757, A0A367XP24), COX13_1 (Cantr_03704, A0A367XQ07), COX9_0 (Cantr_03000, A0A367YM75), COX13_0 (Cantr_03383, A0A367YNC0), COX8_0 (Cantr_03001, A0A367YNN4), COX6_0 (Cantr_03327, A0A367YNN6)
